Peptidoglycan biosynthesis in Halorhodospira halochloris

Class: Cell wall biogenesis. Proteins placed by automatic annotation (unreviewed entries).

Member: D-alanine--D-alanine ligase (EC 6.3.2.4). Genes: ddl (HH1059_18200, A0A0X8XCS8)
  2 D-alanine + ATP = D-alanyl-D-alanine + ADP + phosphate + H(+) [RHEA:11224]
Member: UDP-N-acetylmuramate dehydrogenase (EC 1.3.1.98). Genes: murB (HH1059_18210, A0A110B2C9)
  UDP-N-acetyl-alpha-D-muramate + NADP(+) = UDP-N-acetyl-3-O-(1-carboxyvinyl)-alpha-D-glucosamine + NADPH + H(+) [RHEA:12248]
Member: UDP-N-acetylmuramoyl-L-alanine--D-glutamate ligase (EC 6.3.2.9). Genes: murD (HH1059_18250, A0A0X8XAM1)
  UDP-N-acetyl-alpha-D-muramoyl-L-alanine + D-glutamate + ATP = UDP-N-acetyl-alpha-D-muramoyl-L-alanyl-D-glutamate + ADP + phosphate + H(+) [RHEA:16429]
Member: UDP-N-acetylglucosamine 1-carboxyvinyltransferase (EC 2.5.1.7). Genes: murA (HH1059_18470, A0A0X8XAL5)
  phosphoenolpyruvate + UDP-N-acetyl-alpha-D-glucosamine = UDP-N-acetyl-3-O-(1-carboxyvinyl)-alpha-D-glucosamine + phosphate [RHEA:18681]
Member: UDP-N-acetylmuramate--L-alanine ligase (EC 6.3.2.8). Genes: murC (HH1059_18220, A0A120N018)
  UDP-N-acetyl-alpha-D-muramate + L-alanine + ATP = UDP-N-acetyl-alpha-D-muramoyl-L-alanine + ADP + phosphate + H(+) [RHEA:23372]
Member: UDP-N-acetylmuramoyl-L-alanyl-D-glutamate--2,6-diaminopimelate ligase (EC 6.3.2.13). Genes: murE (HH1059_18280, A0A0X8XBH1)
  UDP-N-acetyl-alpha-D-muramoyl-L-alanyl-D-glutamate + meso-2,6-diaminopimelate + ATP = UDP-N-acetyl-alpha-D-muramoyl-L-alanyl-gamma-D-glutamyl-meso-2,6-diaminopimelate + ADP + phosphate + H(+) [RHEA:23676]
Member: peptidoglycan glycosyltransferase (EC 2.4.99.28). Genes: mrdB (HH1059_24230, A0A0X8X6I5), ftsW (HH1059_18240, A0A110B5T7), HH1059_02030 (A0A120MZG6)
  [GlcNAc-(1->4)-Mur2Ac(oyl-L-Ala-gamma-D-Glu-L-Lys-D-Ala-D-Ala)](n)-di-trans,octa-cis-undecaprenyl diphosphate + beta-D-GlcNAc-(1->4)-Mur2Ac(oyl-L-Ala-gamma-D-Glu-L-Lys-D-Ala-D-Ala)-di-trans,octa-cis-undecaprenyl diphosphate = [GlcNAc-(1->4)-Mur2Ac(oyl-L-Ala-gamma-D-Glu-L-Lys-D-Ala-D-Ala)](n+1)-di-trans,octa-cis-undecaprenyl diphosphate + di-trans,octa-cis-undecaprenyl diphosphate + H(+) [RHEA:23708]
Member: UDP-N-acetylmuramoyl-tripeptide--D-alanyl-D-alanine ligase (EC 6.3.2.10). Genes: murF (HH1059_18270, A0A0X8XAL7)
  D-alanyl-D-alanine + UDP-N-acetyl-alpha-D-muramoyl-L-alanyl-gamma-D-glutamyl-meso-2,6-diaminopimelate + ATP = UDP-N-acetyl-alpha-D-muramoyl-L-alanyl-gamma-D-glutamyl-meso-2,6-diaminopimeloyl-D-alanyl-D-alanine + ADP + phosphate + H(+) [RHEA:28374]
Member: phospho-N-acetylmuramoyl-pentapeptide-transferase (EC 2.7.8.13). Genes: mraY (HH1059_18260, A0A0X8XAJ8)
  UDP-N-acetyl-alpha-D-muramoyl-L-alanyl-gamma-D-glutamyl-meso-2,6-diaminopimeloyl-D-alanyl-D-alanine + di-trans,octa-cis-undecaprenyl phosphate = di-trans,octa-cis-undecaprenyl diphospho-N-acetyl-alpha-D-muramoyl-L-alanyl-D-glutamyl-meso-2,6-diaminopimeloyl-D-alanyl-D-alanine + UMP [RHEA:28386]
Member: undecaprenyldiphospho-muramoylpentapeptide beta-N-acetylglucosaminyltransferase (EC 2.4.1.227). Genes: murG (HH1059_18230, A0A110B5N4)
  di-trans,octa-cis-undecaprenyl diphospho-N-acetyl-alpha-D-muramoyl-L-alanyl-D-glutamyl-meso-2,6-diaminopimeloyl-D-alanyl-D-alanine + UDP-N-acetyl-alpha-D-glucosamine = di-trans,octa-cis-undecaprenyl diphospho-[N-acetyl-alpha-D-glucosaminyl-(1->4)]-N-acetyl-alpha-D-muramoyl-L-alanyl-D-glutamyl-meso-2,6-diaminopimeloyl-D-alanyl-D-alanine + UDP + H(+) [RHEA:31227]
Other members. Genes: HH1059_08610 (A0A0X8X8K3), HH1059_12610 (A0A0X8X9G9), HH1059_24260 (A0A0X8XAW6), ftsI (HH1059_18290, A0A0X8XBP0), HH1059_20410 (A0A110B5R8), murJ (HH1059_05950, A0A120MZL5), HH1059_08590 (A0A120MZR0)
